Organism: Bacteroides reticulotermitis JCM 10512. Proteins placed by automatic annotation (unreviewed entries).

Other members. Genes: JCM10512_4720 (W4UY93)

Pathway: S-adenosyl-L-methionine biosynthesis (amino-acid biosynthesis) in Bacteroides reticulotermitis JCM 10512.
